Organism: Psychroflexus torquis ATCC 700755, genome GCF_000153485.2 (Bacteroidota); 12 of 21 orthologous groups of one pathway present.

- SUI1, Translation initiation factor 1 (eIF-1/SUI1) (COG0023): P700755_RS02245 (WP_015023132.1, 111 aa)
- TufA, Translation elongation factor EF-Tu, a GTPase (COG0050): P700755_RS11800 (WP_015024891.1, 394 aa)
- Pth, Peptidyl-tRNA hydrolase (COG0193; EC 3.1.1.29): P700755_RS06975 (WP_015024006.1, 207 aa)
- PrfA, Protein chain release factor RF1 (COG0216): P700755_RS13240 (WP_015025158.1, 358 aa)
- Efp, Translation elongation factor P (EF-P)/translation initiation factor 5A (eIF-5A) (COG0231): P700755_RS17690 (WP_015025981.1, 188 aa)
- Tsf, Translation elongation factor EF-Ts (COG0264): P700755_RS10615 (WP_015024668.1, 273 aa)
- InfC, Translation initiation factor IF-3 (COG0290): P700755_RS12110 (WP_257984588.1, 171 aa)
- InfA, Translation initiation factor IF-1 (COG0361): P700755_RS04625 (WP_003442661.1, 71 aa)
- FusA, Translation elongation factor EF-G, a GTPase (COG0480): P700755_RS04740 (WP_015023597.1, 702 aa), P700755_RS06545 (WP_015023938.1, 660 aa)
- InfB, Translation initiation factor IF-2, a GTPase (COG0532): P700755_RS03870 (WP_015023442.1, 936 aa)
- PrfB, Protein chain release factor PrfB (COG1186): P700755_RS02315 (WP_157609239.1, 368 aa), P700755_RS05880 (WP_015023814.1, 134 aa)
- PrfC, Peptide chain release factor RF-3 (COG4108): P700755_RS03085 (WP_015023297.1, 528 aa)
Not found in this genome: SUI2 (COG1093), GCD2 (COG1184), eRF1 (COG1503), GCD7 (COG1601), TIF6 (COG1976), EFB1 (COG2092), SelB (COG3276), TEF1 (COG5256), GCD11 (COG5257)

Pathway or system: Translation factors.
